Organism: Eragrostis curvula
Source: MapMan bin assignment (PLAZA 5.0)

Genes assigned to this bin (14):
EJB05_02809, EJB05_20565, EJB05_20898, EJB05_32484, EJB05_33030, EJB05_33053, EJB05_38547, EJB05_38928, EJB05_40965, EJB05_43649, EJB05_46220, EJB05_52084, EJB05_53436, EJB05_55522

MapMan bin: RNA biosynthesis > transcriptional regulation > C2C2 transcription factor superfamily > transcription factor (BBX-DBB)
Identifier: 15.5.1.1
Parent bin: RNA biosynthesis > transcriptional regulation > C2C2 transcription factor superfamily
